A KEGG organism pathway
Organism: Campylobacter blaseri (Prokaryotes > Bacteria > Campylobacterota > Campylobacter)
Genes are placed on KEGG's reference pathway by orthology. The organism may not use every step.

Reaction sequence 1:
Step 1: 5-(2-Hydroxyethyl)-4-methylthiazole => 4-Methyl-5-(2-phosphooxyethyl)thiazole. ATP + 5-(2-Hydroxyethyl)-4-methylthiazole <=> ADP + 4-Methyl-5-(2-phosphooxyethyl)thiazole (R04448, EC 2.7.1.50). Catalysed by hydroxyethylthiazole kinase: thiM (CBLAS_1580).
Step 2: New starting compound: 4-Amino-5-hydroxymethyl-2-methylpyrimidine => 4-Amino-2-methyl-5-(phosphooxymethyl)pyrimidine. ATP + 4-Amino-5-hydroxymethyl-2-methylpyrimidine <=> ADP + 4-Amino-2-methyl-5-(phosphooxymethyl)pyrimidine (R03471, EC 2.7.1.49). Catalysed by hydroxymethylpyrimidine/phosphomethylpyrimidine kinase: thiD (CBLAS_1686), CBLAS_1183.
Step 3: 4-Amino-2-methyl-5-(phosphooxymethyl)pyrimidine => 4-Amino-5-hydroxymethyl-2-methylpyrimidine diphosphate. ATP + 4-Amino-2-methyl-5-(phosphooxymethyl)pyrimidine <=> ADP + 4-Amino-5-hydroxymethyl-2-methylpyrimidine diphosphate (R04509, EC 2.7.4.7). Catalysed by hydroxymethylpyrimidine/phosphomethylpyrimidine kinase: thiD, CBLAS_1183.
Step 4: 4-Amino-5-hydroxymethyl-2-methylpyrimidine diphosphate + 4-Methyl-5-(2-phosphooxyethyl)thiazole => Thiamin monophosphate. 4-Amino-5-hydroxymethyl-2-methylpyrimidine diphosphate + 4-Methyl-5-(2-phosphooxyethyl)thiazole <=> Diphosphate + Thiamin monophosphate (R03223, EC 2.5.1.3). Catalysed by thiamine-phosphate pyrophosphorylase: thiE (CBLAS_0387), CBLAS_1320.

Reaction sequence 2 (genes listed for only part of it):
Step 1: Sulfur-carrier protein => Adenylyl-[sulfur-carrier protein]. Sulfur-carrier protein + ATP <=> Adenylyl-[sulfur-carrier protein] + Diphosphate (R07459, EC 2.7.7.73). Catalysed by sulfur carrier protein ThiS adenylyltransferase: thiF (CBLAS_1323).
Step 2: Adenylyl-[sulfur-carrier protein] => Thiocarboxy-[sulfur-carrier protein]. Reaction R07461. No gene is listed for this step.
Step 3: New starting compound: L-Tyrosine => Iminoglycine. L-Tyrosine + S-Adenosyl-L-methionine + Reduced acceptor <=> Iminoglycine + 4-Cresol + 5'-Deoxyadenosine + L-Methionine + Acceptor (R10246, EC 4.1.99.19). Catalysed by 2-iminoacetate synthase: thiH (CBLAS_1321).
Step 4: 1-Deoxy-D-xylulose 5-phosphate + Iminoglycine + Thiocarboxy-[sulfur-carrier protein] => 2-[(2R,5Z)-2-Carboxy-4-methylthiazol-5(2H)-ylidene]ethyl phosphate. 1-Deoxy-D-xylulose 5-phosphate + Iminoglycine + Thiocarboxy-[sulfur-carrier protein] <=> 2-[(2R,5Z)-2-Carboxy-4-methylthiazol-5(2H)-ylidene]ethyl phosphate + Sulfur-carrier protein + 2 H2O (R10247, EC 2.8.1.10). Catalysed by thiazole synthase: thiG (CBLAS_1322).
Step 5: 2-[(2R,5Z)-2-Carboxy-4-methylthiazol-5(2H)-ylidene]ethyl phosphate => 2-(2-Carboxy-4-methylthiazol-5-yl)ethyl phosphate. Reaction R09977. No gene is listed for this step.
Step 6: New starting compound: Aminoimidazole ribotide => 4-Amino-2-methyl-5-(phosphooxymethyl)pyrimidine. Aminoimidazole ribotide + S-Adenosyl-L-methionine <=> 4-Amino-2-methyl-5-(phosphooxymethyl)pyrimidine + 5'-Deoxyadenosine + L-Methionine + Formate + CO (R03472, EC 4.1.99.17). Catalysed by phosphomethylpyrimidine synthase: thiC (CBLAS_1622).
Step 7: 4-Amino-2-methyl-5-(phosphooxymethyl)pyrimidine => 4-Amino-5-hydroxymethyl-2-methylpyrimidine diphosphate. Reaction R04509 (thiD, CBLAS_1183), as in step 3 of reaction sequence 1.
Step 8: 4-Amino-5-hydroxymethyl-2-methylpyrimidine diphosphate + 2-(2-Carboxy-4-methylthiazol-5-yl)ethyl phosphate => Thiamin monophosphate. 4-Amino-5-hydroxymethyl-2-methylpyrimidine diphosphate + 2-(2-Carboxy-4-methylthiazol-5-yl)ethyl phosphate <=> Thiamin monophosphate + Diphosphate + CO2 (R10712, EC 2.5.1.3). Catalysed by thiamine-phosphate pyrophosphorylase: thiE, CBLAS_1320.
Step 9: Thiamin monophosphate => Thiamin diphosphate. ATP + Thiamin monophosphate <=> ADP + Thiamin diphosphate (R00617, EC 2.7.4.16). Catalysed by thiamine-monophosphate kinase: thiL (CBLAS_1085).

Further reactions:
* Thiamin diphosphate => Thiamin triphosphate. Thiamin diphosphate + ADP <=> Thiamin triphosphate + AMP (R11319, EC 2.7.4.3). Catalysed by adenylate kinase: adk (CBLAS_1269).
* Thiamine => 4-Amino-5-hydroxymethyl-2-methylpyrimidine + 5-(2-Hydroxyethyl)-4-methylthiazole. Thiamine + H2O <=> 4-Amino-5-hydroxymethyl-2-methylpyrimidine + 5-(2-Hydroxyethyl)-4-methylthiazole + H+ (R02133, EC 3.5.99.2). Catalysed by thiaminase (transcriptional activator TenA): tenA (CBLAS_0475).
* 4-Amino-5-aminomethyl-2-methylpyrimidine => 4-Amino-5-hydroxymethyl-2-methylpyrimidine. 4-Amino-5-aminomethyl-2-methylpyrimidine + H2O <=> 4-Amino-5-hydroxymethyl-2-methylpyrimidine + Ammonia (R09993, EC 3.5.99.2). Catalysed by thiaminase (transcriptional activator TenA): tenA.
* D-Glyceraldehyde 3-phosphate + Pyruvate => 1-Deoxy-D-xylulose 5-phosphate. Pyruvate + D-Glyceraldehyde 3-phosphate <=> 1-Deoxy-D-xylulose 5-phosphate + CO2 (R05636, EC 2.2.1.7). Catalysed by 1-deoxy-D-xylulose-5-phosphate synthase: dxs (CBLAS_0228).
* [Enzyme]-cysteine + L-Cysteine => [Enzyme]-S-sulfanylcysteine. [Enzyme]-cysteine + L-Cysteine <=> [Enzyme]-S-sulfanylcysteine + L-Alanine (R07460, EC 2.8.1.7). Catalysed by cysteine desulfurase: iscS (CBLAS_0130).

Name of this pathway: Thiamine metabolism - Campylobacter blaseri
KEGG pathway cbla00730
Class: Metabolism > Metabolism of cofactors and vitamins

Modules complete in this genome:
* Thiamine salvage pathway, HMP/HET => TMP (M00899)
